Cell cycle organisation > cytokinesis > phragmoplast microtubule organization > microtubule-based motor protein (Kinesin-10)
Hordeum vulgare, MapMan bin assignment (PLAZA 5.0)

Identifier: 13.4.3.4
Parent bin: Cell cycle organisation > cytokinesis > phragmoplast microtubule organization

Genes assigned to this bin (1):
- Horvu_MOREX_6H01G564900
